Organism: Gossypium hirsutum
Source: MapMan bin assignment (PLAZA 5.0)

Genes assigned to this bin (4):
Gohir.A05G007100, Gohir.A05G345884, Gohir.D04G087100, Gohir.D05G008000

MapMan bin: Phytohormone action > ethylene > perception and signal transduction > receptor regulatory factor (TRP1)
Identifier: 11.5.2.3
Parent bin: Phytohormone action > ethylene > perception and signal transduction
